Rothia aeria LPB0401

Carbohydrate-active enzymes of this genome, by CAZy family (locus or protein name [GenBank protein]).
Taxonomy ID: 172042
Lineage: cellular organisms; Bacteria; Bacillati; Actinomycetota; Actinomycetes; Micrococcales; Micrococcaceae; Rothia
Glycoside Hydrolases (GH) in 9 proteins; GlycosylTransferases (GT) in 34 proteins; Carbohydrate Esterases (CE) in 1 proteins; Carbohydrate-Binding Modules (CBM) in 1 proteins

GH1 (1): LPB401_04780 [QXW93462.1]
GH13 (3): LPB401_06900 [QXW93700.1]; LPB401_00195 [QXW92652.1]; LPB401_06895 [QXW91789.1]
GH23 (1): LPB401_09525 [QXW92260.1]
GH25 (1): LPB401_03655 [QXW93256.1]
GH32 (1): LPB401_07435 [QXW91891.1]
GH76 (1): LPB401_08400 [QXW92059.1]
GHnc+CBM50 (1): LPB401_01600 [QXW92901.1]
GT1 (2): LPB401_01465 (fragment) [QXW92876.1]; LPB401_10085 [QXW92364.1]
GT2 (13): LPB401_04260 [QXW93367.1]; LPB401_01390 [QXW92862.1]; LPB401_10590 [QXW93741.1]; LPB401_03110 [QXW93168.1]; LPB401_01480 [QXW92877.1]; LPB401_01335 [QXW92851.1]; LPB401_01345 [QXW92853.1]; LPB401_10570 [QXW92445.1]; LPB401_10560 [QXW92443.1]; LPB401_08520 [QXW92081.1]; LPB401_10585 [QXW92448.1]; LPB401_11230 [QXW92566.1]; LPB401_06085 [QXW91635.1]
GT2+GT2 (1): LPB401_02755 [QXW93103.1]
GT4 (9): LPB401_01395 [QXW92863.1]; LPB401_04375 [QXW93388.1]; LPB401_01745 [QXW92927.1]; LPB401_01290 [QXW92845.1]; LPB401_01375 [QXW92859.1]; LPB401_01385 [QXW92861.1]; LPB401_07050 [QXW91818.1]; LPB401_10640 (PelF) [QXW92458.1]; LPB401_07285 [QXW91862.1]
GT25 (1): LPB401_01285 [QXW92844.1]
GT28 (1): LPB401_02490 (MurG) [QXW93056.1]
GT39 (1): LPB401_01265 [QXW92841.1]
GT51 (1): LPB401_00490 [QXW92703.1]
GT87 (2): LPB401_09490 [QXW92253.1]; LPB401_09485 [QXW92252.1]
GT119 (2): LPB401_02485 [QXW93055.1]; LPB401_10000 [QXW92349.1]
GTnc (1): LPB401_01340 [QXW92852.1]
CE14 (1): LPB401_01160 (McA) [QXW92822.1]